A KEGG organism pathway
Organism: Nocardia nova (Prokaryotes > Bacteria > Actinomycetota > Nocardia)
Derived from the reference map by orthology, which does not show that the pathway is active here.

## Reaction sequence 1 (genes listed for only part of it)
1) Geranylgeranyl diphosphate => Prephytoene diphosphate. 2 Geranylgeranyl diphosphate <=> Diphosphate + Prephytoene diphosphate (R02065, EC 2.5.1.32). Catalysed by 15-cis-phytoene synthase: NONO_c23460, NONO_c38560, NONO_c55580.
2) Prephytoene diphosphate => 15-cis-Phytoene. Prephytoene diphosphate <=> Diphosphate + 15-cis-Phytoene (R04218, EC 2.5.1.32). Catalysed by 15-cis-phytoene synthase: NONO_c23460, NONO_c38560, NONO_c55580.
3) 15-cis-Phytoene => 15,9'-dicis-Phytofluene. Reaction R09653. No gene is listed for this step.
4) 15,9'-dicis-Phytofluene => 9,15,9'-tricis-zeta-Carotene. Reaction R09654. No gene is listed for this step.
5) 9,15,9'-tricis-zeta-Carotene => 9,9'-dicis-zeta-Carotene. Reaction R09655. No gene is listed for this step.
6) 9,9'-dicis-zeta-Carotene => 7,9,9'-tricis-Neurosporene. Reaction R09656. No gene is listed for this step.
7) 7,9,9'-tricis-Neurosporene => 7,9,7',9'-tetracis-Lycopene. Reaction R09658. No gene is listed for this step.
8) 7,9,7',9'-tetracis-Lycopene => Lycopene. Reaction R07512. No gene is listed for this step.
9) From the product of step 2: 15-cis-Phytoene => all-trans-Phytofluene. 15-cis-Phytoene + Acceptor <=> all-trans-Phytofluene + Reduced acceptor (R09692, EC 1.3.99.28, 1.3.99.29, 1.3.99.31). Catalysed by phytoene desaturase: crtI1 (NONO_c23480), crtI2 (NONO_c38570).
10) all-trans-Phytofluene => all-trans-zeta-Carotene. all-trans-Phytofluene + Acceptor <=> all-trans-zeta-Carotene + Reduced acceptor (R04787, EC 1.3.99.28, 1.3.99.29, 1.3.99.31). Catalysed by phytoene desaturase: crtI1, crtI2.
11) all-trans-zeta-Carotene => all-trans-Neurosporene. all-trans-zeta-Carotene + Reduced acceptor + Oxygen <=> all-trans-Neurosporene + 2 H2O + Acceptor (R04798, EC 1.3.99.26, 1.3.99.28, 1.3.99.31). Catalysed by phytoene desaturase: crtI1, crtI2.
12) all-trans-Neurosporene => Lycopene. all-trans-Neurosporene + Reduced acceptor + Oxygen <=> Lycopene + Acceptor + 2 H2O (R04800, EC 1.3.99.26, 1.3.99.31). Catalysed by phytoene desaturase: crtI1, crtI2.

## Reaction sequence 2 (genes listed for only part of it)
1) Lycopene <=> gamma-Carotene (R05341, EC 5.5.1.19). Catalysed by lycopene beta-cyclase: NONO_c08340, NONO_c41560.
2) gamma-Carotene <=> beta-Carotene (R03824, EC 5.5.1.19). Catalysed by lycopene beta-cyclase: NONO_c08340, NONO_c41560.
3) beta-Carotene => beta-Cryptoxanthin. Reaction R07558. No gene is listed for this step.
4) beta-Cryptoxanthin => Zeaxanthin. Reaction R07559. No gene is listed for this step.

## Further reactions
  delta-Carotene <=> alpha-Carotene (R06962, EC 5.5.1.19). Catalysed by lycopene beta-cyclase: NONO_c08340, NONO_c41560.
  Prephytoene diphosphate => 15-cis-Phytoene. Prephytoene diphosphate <=> all-trans-Phytoene + Diphosphate (R07270, EC 2.5.1.32). Catalysed by 15-cis-phytoene synthase: NONO_c23460, NONO_c38560, NONO_c55580.
  all-trans-Neurosporene <=> beta-Zeacarotene (R04801, EC 5.5.1.19). Catalysed by lycopene beta-cyclase: NONO_c08340, NONO_c41560.
  beta-Zeacarotene <=> 7,8-Dihydro-beta-carotene (R07856, EC 5.5.1.19). Catalysed by lycopene beta-cyclase: NONO_c08340, NONO_c41560.

The pathway described above: Carotenoid biosynthesis - Nocardia nova
KEGG pathway nno00906
Class: Metabolism > Metabolism of terpenoids and polyketides

## Modules complete in this genome
  Lycopene biosynthesis, geranylgeranyl-PP => lycopene (M00097)
